Organism: Sequoiadendron giganteum
Source: MapMan bin assignment (PLAZA 5.0)

Genes assigned to this bin (1):
- SEGI_09198

MapMan bin: Cell cycle organisation > DNA replication > endoreduplication > somatic DNA topoisomerase VI complex > subunit TOP6A
Identifier: 13.2.6.1.1
Parent bin: Cell cycle organisation > DNA replication > endoreduplication > somatic DNA topoisomerase VI complex
